Gluconeogenesis in Loigolactobacillus rennini DSM 20253

Class: Carbohydrate biosynthesis. Proteins placed by automatic annotation (unreviewed entries).

Member: fructose-bisphosphatase (EC 3.1.3.11). Genes: fbp (FC24_GL001500, A0A0R2D115)
  beta-D-fructose 1,6-bisphosphate + H2O = beta-D-fructose 6-phosphate + phosphate [RHEA:11064]
Member: glucose-6-phosphate isomerase (EC 5.3.1.9). Genes: pgi (FC24_GL001973, A0A0R2CV86)
  alpha-D-glucose 6-phosphate = beta-D-fructose 6-phosphate [RHEA:11816]
Member: triose-phosphate isomerase (EC 5.3.1.1). Genes: tpiA (FC24_GL000977, A0A0R2D3W3)
  D-glyceraldehyde 3-phosphate = dihydroxyacetone phosphate [RHEA:18585]
Member: phosphoenolpyruvate carboxykinase (ATP) (EC 4.1.1.49). Genes: FC24_GL001357 (A0A0R2D3Y0)
  oxaloacetate + ATP = phosphoenolpyruvate + ADP + CO2 [RHEA:18617]
